# D-Amino acid metabolism - Candidatus Lokiarchaeum ossiferum
KEGG pathway lob00470
Organism: Candidatus Lokiarchaeum ossiferum (Prokaryotes > Archaea > Promethearchaeota > Lokiarchaeum)
Projected from a reference pathway through KEGG orthologs, so not all of it need apply to this organism.
Class: Metabolism > Metabolism of other amino acids

## Reactions
  L-Arginine <=> D-Arginine (R00567, EC 5.1.1.10). Catalysed by amino-acid racemase: NEF87_000894.
  D-Alanine => D-Alanyl-D-alanine. ATP + 2 D-Alanine <=> ADP + Orthophosphate + D-Alanyl-D-alanine (R01150, EC 6.3.2.4). Catalysed by D-alanine-D-alanine ligase: NEF87_003879.
  L-Aspartate <=> D-Aspartate (R00491, EC 5.1.1.13). Catalysed by aspartate racemase: NEF87_000285.
  L-Glutamine <=> D-Glutamine (R00579, EC 5.1.1.10). Catalysed by amino-acid racemase: NEF87_000894.
  D-Glutamine => D-Glutamate. D-Glutamine + H2O <=> D-Glutamate + Ammonia (R01579, EC 3.5.1.2). Catalysed by phosphoribosylformylglycinamidine synthase subunit PurQ / glutaminase: NEF87_004563.
  L-Serine <=> D-Serine (R00589, EC 5.1.1.10). Catalysed by amino-acid racemase: NEF87_000894.
  L-Ornithine <=> D-Ornithine (R00672, EC 5.1.1.10). Catalysed by amino-acid racemase: NEF87_000894.
  L-Cysteine <=> D-Cysteine (R00903, EC 5.1.1.10). Catalysed by amino-acid racemase: NEF87_000894.
  LL-2,6-Diaminoheptanedioate <=> meso-2,6-Diaminoheptanedioate (R02735, EC 5.1.1.7). Catalysed by diaminopimelate epimerase: NEF87_001617.
  meso-2,6-Diaminoheptanedioate => L-Lysine. meso-2,6-Diaminoheptanedioate <=> L-Lysine + CO2 (R00451, EC 4.1.1.20). Catalysed by diaminopimelate decarboxylase: NEF87_001618, NEF87_002655.
  L-Lysine <=> D-Lysine (R00460, EC 5.1.1.10). Catalysed by amino-acid racemase: NEF87_000894.
  D-Lysine <=> (2R,5S)-2,5-Diaminohexanoate (R02852, EC 5.4.3.3). Catalysed by beta-lysine 5,6-aminomutase alpha subunit: NEF87_002587; beta-lysine 5,6-aminomutase beta subunit: NEF87_002586.
